Phytoene biosynthesis in Streptomyces bingchenggensis BCW-1

Class: Carotenoid biosynthesis. Proteins placed by automatic annotation (unreviewed entries).

Other members. Genes: hopD (SBI_02589, D7BZ01)
